1032071.3 (emmamglass/PATHGENN): Glycerolipid metabolism
Organism: Arcobacter thermotolerans D2610
3 reactions and 5 genes.
The model file names no subsystems; reactions are grouped by the subsystem or pathway that their identifiers have in BiGG, VMH, KEGG or MetaCyc, so a group may be only a fragment of its pathway.
Identifiers like rbs:RHODOSMS8_01807 are KEGG genes, often of other species, which seem to stand in for this genome's matching genes.

1. ATP:1,2-diacylglycerol 3-phosphotransferase, EC 2.7.1.107
   1,2-Diacyl-sn-glycerol + ATP ⇌ ADP + H+ + 1,2-diacyl-sn-glycerol 3-phosphate  (cytosol)
   Genes: rbs:RHODOSMS8_01807 or acre:ACRYA_2028

2. Acyl-Coa:1-Acyl-Sn-Glycerol-3-Phosphate 2-O-Acyltransferase, EC 2.3.1.51
   CoA + 2 H+ + 1,2-diacyl-sn-glycerol 3-phosphate ⇌ 1-Acyl-sn-glycerol 3-phosphate + Acyl-CoA  (cytosol)
   Genes: acre:ACRYA_1731

3. acyl-CoA:sn-glycerol-3-phosphate 1-O-acyltransferase, EC 2.3.1.15
   H+ + Glycerol-3-phosphate + Acyl-CoA ⇌ CoA + 1-Acyl-sn-glycerol 3-phosphate  (cytosol)
   Genes: acre:ACRYA_0209 or acre:ACRYA_1674

Genes: rbs:RHODOSMS8_01807, acre:ACRYA_2028, acre:ACRYA_1731, acre:ACRYA_0209, acre:ACRYA_1674